Organism: Lupinus albus
Source: MapMan bin assignment (PLAZA 5.0)

Genes assigned to this bin (2):
- Lalb_Chr02g0147261
- Lalb_Chr06g0167151

MapMan bin: Coenzyme metabolism > prenylquinone biosynthesis > accessory protein activities > ABC1-type kinase (COQ8)
Identifier: 7.8.5.2
Parent bin: Coenzyme metabolism > prenylquinone biosynthesis > accessory protein activities
